RNA biosynthesis > transcriptional regulation > AHL transcription factor superfamily
Tarenaya hassleriana, MapMan bin assignment (PLAZA 5.0)

Identifier: 15.5.8
Parent bin: RNA biosynthesis > transcriptional regulation
Child terms with annotated genes: RNA biosynthesis > transcriptional regulation > AHL transcription factor superfamily > clade-A transcription factor (AHL) (24); RNA biosynthesis > transcriptional regulation > AHL transcription factor superfamily > clade-B transcription factor (AHL) (18)

RNA biosynthesis > transcriptional regulation > AHL transcription factor superfamily > clade-A transcription factor (AHL) (24):
- THA.LOC104812826
- THA.LOC104822512
- THA.LOC104809917
- THA.LOC104806700
- THA.LOC104799248
- THA.LOC104801991
- THA.LOC104824286
- THA.LOC104804746
- THA.LOC104819700
- THA.LOC104813979
- THA.LOC104803277
- THA.LOC104812014
- THA.LOC104827289
- THA.LOC104824569
- THA.LOC104798462
- THA.LOC104810042
- THA.LOC104817252
- THA.LOC104807972
- THA.LOC104802280
- THA.LOC104813734
- THA.LOC104803426
- THA.LOC104808405
- THA.LOC104804304
- THA.LOC104813004

RNA biosynthesis > transcriptional regulation > AHL transcription factor superfamily > clade-B transcription factor (AHL) (18):
- THA.LOC104799251
- THA.LOC104801474
- THA.LOC104801937
- THA.LOC104802026
- THA.LOC104802836
- THA.LOC104806988
- THA.LOC104809391
- THA.LOC104811510
- THA.LOC104812835
- THA.LOC104813002
- THA.LOC104813959
- THA.LOC104817288
- THA.LOC104818049
- THA.LOC104821396
- THA.LOC104824535
- THA.LOC104825071
- THA.LOC104827291
- THA.LOC104827488
